Chromatin organisation > post-translational histone modification > histone lysine methylation > class-I histone methyltransferase activities > PRC2 histone methylation complex > associated protein factors > histone H3 demethylase (ICU11/CP)
Helianthus annuus, MapMan bin assignment (PLAZA 5.0)

Identifier: 12.3.3.2.1.2.7
Parent bin: Chromatin organisation > post-translational histone modification > histone lysine methylation > class-I histone methyltransferase activities > PRC2 histone methylation complex > associated protein factors

Genes assigned to this bin (7):
HanXRQChr13g0388321, HanXRQChr13g0406861, HanXRQChr15g0477761, HanXRQChr16g0529551, HanXRQChr16g0529561, HanXRQChr17g0553111, HanXRQChr17g0567111
